One subsystem of AGORA2 Arcobacter butzleri ED 1, a genome-scale metabolic model of Arcobacter butzleri ED 1, version 2.01: 4 reactions and 1 gene.

reaction | equation | compartment | EC | gene rule | PMID
Chloramphenicol Microbiota nitroreduction | Chloramphenicol + H+ + NADPH <=> H2O + NADP+ + Nitrosochloramphenicol | cytosol | - | 944546.4.1019.peg | -
Cytochrome Cbb3 oxidase (Ubiquinol), periplasmatic | 4 H+ [cytosol] + 0.5 O2 [cytosol] + Ubiquinol-8 [cytosol] => H2O [cytosol] + 4 H+ [periplasm] + Ubiquinone-8 [cytosol] | several | - | - | -
Clonazepam Microbiota nitroreduction | Clonazepam + 3 H+ + 3 NADPH <=> 7-Aminoclonazepam + 2 H2O + 3 NADP+ | cytosol | - | 944546.4.1019.peg | -
Nitrazepam Microbiota nitroreduction | 3 H+ + 3 NADPH + Nitrazepam, Benzalin, Neozepam <=> 7-Amino Nitrozepam + 2 H2O + 3 NADP+ | cytosol | - | 944546.4.1019.peg | -

Subsystem: Drug metabolism